5-methoxycarbonylmethyl-2-thiouridine-tRNA biosynthesis in Certhia familiaris

Class: tRNA modification. Proteins placed by automatic annotation (unreviewed entries).

Member: tRNA carboxymethyluridine synthase (EC 2.3.1.311). Genes: Elp3 (CERFAM_R02611, A0A851SBR0)
  uridine(34) in tRNA + acetyl-CoA + S-adenosyl-L-methionine + H2O = 5-(carboxymethyl)uridine(34) in tRNA + 5'-deoxyadenosine + L-methionine + CoA + 2 H(+) [RHEA:61020]
Other members. Genes: Elp2 (CERFAM_R12800, A0A851RSX2), Elp4 (CERFAM_R12314, A0A851S5F0), Urm1 (CERFAM_R02732, A0A851SAP4), Elp1 (CERFAM_R03594, A0A851SI46)
